Pyruvate oxidation in Kroppenstedtia eburnea DSM 45196

Genome GCF_013282215.1 (Bacilli); 6 of 10 orthologous groups present.

- AcoB, Pyruvate/2-oxoglutarate/acetoin dehydrogenase complex, dehydrogenase (E1) component, beta subunit (COG0022; EC 1.2.4.1): GXN75_RS02790 (WP_009711219.1, 326 aa), GXN75_RS03365 (WP_076526527.1, 325 aa), GXN75_RS08115 (WP_076522790.1, 327 aa)
  N(6)-[(R)-lipoyl]-L-lysyl-[protein] + pyruvate + H(+) = N(6)-[(R)-S(8)-acetyldihydrolipoyl]-L-lysyl-[protein] + CO2
- AceF, Pyruvate/2-oxoglutarate dehydrogenase complex, dihydrolipoamide acyltransferase (E2) component (COG0508; EC 2.3.1.12): GXN75_RS02795 (WP_009711220.1, 424 aa), GXN75_RS03370 (WP_076526529.1, 441 aa), GXN75_RS08120 (WP_076522792.1, 425 aa), GXN75_RS13010 (WP_076524174.1, 419 aa)
  N(6)-[(R)-dihydrolipoyl]-L-lysyl-[protein] + acetyl-CoA = N(6)-[(R)-S(8)-acetyldihydrolipoyl]-L-lysyl-[protein] + CoA
- PorA, Pyruvate:ferredoxin oxidoreductase or related 2-oxoacid:ferredoxin oxidoreductase, alpha subunit (COG0674; EC 1.2.7.1): GXN75_RS09385 (WP_076523019.1, 586 aa)
  2 oxidized [2Fe-2S]-[ferredoxin] + pyruvate + CoA = 2 reduced [2Fe-2S]-[ferredoxin] + acetyl-CoA + CO2 + H(+)
- PorB, Pyruvate:ferredoxin oxidoreductase or related 2-oxoacid:ferredoxin oxidoreductase, beta subunit (COG1013; EC 1.2.7.1): GXN75_RS09380 (WP_009708717.1, 288 aa)
  2 oxidized [2Fe-2S]-[ferredoxin] + pyruvate + CoA = 2 reduced [2Fe-2S]-[ferredoxin] + acetyl-CoA + CO2 + H(+)
- PorG, Pyruvate:ferredoxin oxidoreductase or related 2-oxoacid:ferredoxin oxidoreductase, gamma subunit (COG1014; EC 1.2.7.1): GXN75_RS09385 (WP_076523019.1, 586 aa)
  2 oxidized [2Fe-2S]-[ferredoxin] + pyruvate + CoA = 2 reduced [2Fe-2S]-[ferredoxin] + acetyl-CoA + CO2 + H(+)
- AcoA, TPP-dependent pyruvate or acetoin dehydrogenase subunit alpha (COG1071; EC 1.2.4.1): GXN75_RS02785 (WP_009711218.1, 361 aa), GXN75_RS03360 (WP_234992661.1, 359 aa), GXN75_RS08110 (WP_009708390.1, 330 aa)
  N(6)-[(R)-lipoyl]-L-lysyl-[protein] + pyruvate + H(+) = N(6)-[(R)-S(8)-acetyldihydrolipoyl]-L-lysyl-[protein] + CO2
Not found in this genome: PorD (COG1144), PflD (COG1882), AceE (COG2609), PDC1 (COG3961)
